A KEGG organism pathway
Organism: Shewanella glacialimarina (Prokaryotes > Bacteria > other Gammaproteobacteria > Shewanella)
Derived from the reference map by orthology, which does not show that the pathway is active here.
Only part of this genome's gene assignments is listed here.

Interactions and regulation (reference wiring, genes placed by orthology)
* blaOXA inhibits beta-Lactam antibiotics.
* beta-Lactam antibiotics inhibits FJ709_01600 [mrcA], mrdA, FJ709_01330 [ftsI] and the complex of FJ709_00655 [acrB] + FJ709_00660 [acrA]/FJ709_14170 [acrA].
* bla inhibits beta-Lactam antibiotics.

Genes
* nagZ (FJ709_08425): beta-N-acetylhexosaminidase [K01207; EC 3.2.1.52]
* FJ709_00660: efflux RND transporter periplasmic adaptor subunit [K03585]
* FJ709_14170: efflux RND transporter periplasmic adaptor subunit [K03585]
* FJ709_01330: peptidoglycan glycosyltransferase FtsI [K03587; EC 3.4.16.4]
* FJ709_01600: PBP1A family penicillin-binding protein [K05366; EC 2.4.99.28, 3.4.16.4]
* mrdA (FJ709_04155): penicillin-binding protein 2 [K05515; EC 3.4.16.4]
* bla (FJ709_04035): subclass B1 metallo-beta-lactamase [K17837; EC 3.5.2.6]
* blaOXA (FJ709_05960): class D beta-lactamase [K17838; EC 3.5.2.6]
* FJ709_00655: efflux RND transporter permease subunit [K18138]

The pathway described above: beta-Lactam resistance - Shewanella glacialimarina
KEGG pathway sgla01501
Class: Human Diseases > Drug resistance: antimicrobial

The beta-lactam antibiotics are the most widely used group of antibiotics, which exert their effect by interfering with the structural crosslinking of peptidoglycans in bacterial cell walls. Over the past decades, a rapid increase in the number of beta-lactam-resistant clinical isolates is observed. Bacterial resistance to beta-lactam antibiotics can be achieved by any of the following strategies: producing inactivating enzymes called beta-lactamases, altering the beta-lactam targets of penicillin-binding proteins (PBPs), reducing transport of beta-lactams into the periplasmic space via changes in porins, and using the mechanisms for exclusion of beta-lactams by way of efflux pumps. Resistance may result from intrinsic properties of organisms, through gene mutations, and through plasmid- and transposon-specified genes.
